Organism: Brassica oleracea var. oleracea. Proteins placed by automatic annotation (unreviewed entries).

Sub-pathway: alpha-D-mannose 1-phosphate from D-fructose 6-phosphate
Step 1 of 2: mannose-6-phosphate isomerase (EC 5.3.1.8). Genes: Bo1g156290 (A0A0D3AG04), Bo2g055350 (A0A0D3ANI0), Bo5g152580 (A0A0D3CN81)
  D-mannose 6-phosphate = D-fructose 6-phosphate [RHEA:12356]
Step 2 of 2: phosphomannomutase (EC 5.4.2.8). Genes: Bo3g038990 (A0A0D3B6X5), Bo4g024980 (A0A0D3BQ70), Bo4g195810 (A0A0D3C6G8)
  alpha-D-mannose 1-phosphate = D-mannose 6-phosphate [RHEA:11140]

Not placed at a step:
Other members. Genes: Bo3g034460 (A0A0D3B5X1), Bo3g044900 (A0A0D3B818), Bo4g188590 (A0A0D3C593), Bo7g114590 (A0A0D3DH11), Bo9g091250 (A0A0D3E973)

Pathway: GDP-alpha-D-mannose biosynthesis (nucleotide-sugar biosynthesis) in Brassica oleracea var. oleracea.
